# Vesicle trafficking > post-Golgi trafficking > target membrane fusion > membrane fusion complexes > Qbc-type SNARE components > SNAP25-group component

Organism: Lolium perenne
Source: MapMan bin assignment (PLAZA 5.0)

Genes assigned to this bin (3):
- V3.Lp_chr1_0G17784
- V3.Lp_chr4_0G29868
- V3.Lp_chr6_0G3946

Identifier: 22.3.5.1.3.1
Parent bin: Vesicle trafficking > post-Golgi trafficking > target membrane fusion > membrane fusion complexes > Qbc-type SNARE components
